beta-Lactam resistance - Waddlia chondrophila
KEGG pathway wch01501
Organism: Waddlia chondrophila (Prokaryotes > Bacteria > Chlamydiota > Waddlia)
Projected from a reference pathway through KEGG orthologs, so not all of it need apply to this organism.
Class: Human Diseases > Drug resistance: antimicrobial

The beta-lactam antibiotics are the most widely used group of antibiotics, which exert their effect by interfering with the structural crosslinking of peptidoglycans in bacterial cell walls. Over the past decades, a rapid increase in the number of beta-lactam-resistant clinical isolates is observed. Bacterial resistance to beta-lactam antibiotics can be achieved by any of the following strategies: producing inactivating enzymes called beta-lactamases, altering the beta-lactam targets of penicillin-binding proteins (PBPs), reducing transport of beta-lactams into the periplasmic space via changes in porins, and using the mechanisms for exclusion of beta-lactams by way of efflux pumps. Resistance may result from intrinsic properties of organisms, through gene mutations, and through plasmid- and transposon-specified genes.

## Interactions and regulation (reference wiring, genes placed by orthology)
beta-Lactam antibiotics inhibits ftsI and the complex of acrB + hlyD/mdtA + wcw_1817 [tolC]/wcw_1826 [oprM].

## Genes
hlyD (wcw_1828): Acriflavine resistance protein E precursor [K03585]
mdtA (wcw_1816): putative multidrug resistance protein mdtA precursor [K03585]
acrB (wcw_1827): multidrug-efflux transport protein [K18138]
wcw_1826: putative outer membrane efflux protein [K18139]
wcw_1817: putative outer membrane factor (OMF) family efflux porin [K12340]
ftsI (wcw_0352): putative cell division protein FtsI [K03587; EC 3.4.16.4]
